MapMan bin: RNA processing > organelle machinery > RNA modification > A-to-I RNA editing
Species: Lonicera japonica
Database: MapMan bin assignment (PLAZA 5.0)
Identifier: 16.11.3.4
Parent bin: RNA processing > organelle machinery > RNA modification
Child terms with annotated genes: RNA processing > organelle machinery > RNA modification > A-to-I RNA editing > chloroplast-tRNA adenosine deaminase (1)

RNA processing > organelle machinery > RNA modification > A-to-I RNA editing > chloroplast-tRNA adenosine deaminase (1):
- Lj6A769T91
